LPS core biosynthesis in Mesorhizobium metallidurans STM 2683

Class: Bacterial outer membrane biogenesis. Proteins placed by automatic annotation (unreviewed entries).

Member: lipid IVA 3-deoxy-D-manno-octulosonic acid transferase (EC 2.4.99.12). Genes: MESS2_300005 (M5EPM5)
  lipid IVA (E. coli) + CMP-3-deoxy-beta-D-manno-octulosonate = alpha-Kdo-(2->6)-lipid IVA (E. coli) + CMP + H(+) [RHEA:28066]
